Organism: Olea europaea
Source: MapMan bin assignment (PLAZA 5.0)

Genes assigned to this bin (2):
- Oeu020911.1
- Oeu016404.1

MapMan bin: Protein biosynthesis > ribosome biogenesis > small ribosomal subunit (SSU) > SSU processome > pre-40S ribosomal subunit nuclear assembly > MPP10 module > assembly factor (Mpp10)
Identifier: 17.1.3.2.1.1.3
Parent bin: Protein biosynthesis > ribosome biogenesis > small ribosomal subunit (SSU) > SSU processome > pre-40S ribosomal subunit nuclear assembly > MPP10 module
